A KEGG organism pathway
Organism: Streptomyces lydicus A02 (Prokaryotes > Bacteria > Actinomycetota > Streptomyces)
Projected from a reference pathway through KEGG orthologs, so not all of it need apply to this organism.

Reaction sequence 1 (genes listed for only part of it)
Step 1: Pyruvate => (R)-2-Methylmalate. Reaction R07399. No gene is listed for this step.
Step 2: (R)-2-Methylmalate <=> 2-Methylmaleate. (R)-2-Methylmalate <=> 2-Methylmaleate + H2O (R03896, EC 4.2.1.35). Catalysed by 3-isopropylmalate/(R)-2-methylmalate dehydratase large subunit: T261_2493; 3-isopropylmalate/(R)-2-methylmalate dehydratase small subunit: T261_2492.
Step 3: 2-Methylmaleate <=> D-erythro-3-Methylmalate. 2-Methylmaleate + H2O <=> D-erythro-3-Methylmalate (R03898, EC 4.2.1.35). Catalysed by 3-isopropylmalate/(R)-2-methylmalate dehydratase large subunit: T261_2493; 3-isopropylmalate/(R)-2-methylmalate dehydratase small subunit: T261_2492.
Step 4: D-erythro-3-Methylmalate <=> 2-Oxobutanoate. 2-Oxobutanoate + CO2 + NADH + H+ <=> D-erythro-3-Methylmalate + NAD+ (R00994, EC 1.1.1.85). Catalysed by 3-isopropylmalate dehydrogenase: T261_2530.

Further reactions
* Pyruvate => (S)-2-Acetolactate. (S)-2-Acetolactate + CO2 <=> 2 Pyruvate (R00226, EC 2.2.1.6). Catalysed by acetolactate synthase I/II/III large subunit: T261_2547; acetolactate synthase I/III small subunit: T261_2546.
* L-threo-3-Methylaspartate <=> L-Glutamate (R00262, EC 5.4.99.1). Catalysed by methylaspartate mutase sigma subunit: T261_1326; methylaspartate mutase epsilon subunit: T261_1325.
* Propanoyl-CoA + Glyoxylate <=> L-erythro-3-Methylmalyl-CoA (R00934, EC 4.1.3.24). Catalysed by malyl-CoA/(S)-citramalyl-CoA lyase: T261_4311.
* Itaconate <=> Itaconyl-CoA. ATP + Itaconate + CoA <=> ADP + Orthophosphate + Itaconyl-CoA (R02404, EC 6.2.1.5). Catalysed by succinyl-CoA synthetase alpha subunit: T261_3246; succinyl-CoA synthetase beta subunit: T261_3247.
* (3S)-Citramalyl-CoA <=> Pyruvate. (3S)-Citramalyl-CoA <=> Acetyl-CoA + Pyruvate (R00237, EC 4.1.3.25). Catalysed by malyl-CoA/(S)-citramalyl-CoA lyase: T261_4311.

Name of this pathway: C5-Branched dibasic acid metabolism - Streptomyces lydicus A02
KEGG pathway sld00660
Class: Metabolism > Carbohydrate metabolism
